# mTOR signaling pathway - Artemia franciscana
KEGG pathway afra04150
Organism: Artemia franciscana (Eukaryotes > Animals > other Arthropods > Crustaceans)
Genes are placed on KEGG's reference pathway by orthology. The organism may not use every step.
Only part of this genome's gene assignments is listed here.
Class: Environmental Information Processing > Signal transduction

Interactions and regulation (reference wiring, genes placed by orthology):
  L-Leucine inhibits 136039421 [SESN2].
  136039421 [SESN2] inhibits mio group (mio, Nup44A, Wdr24, Wdr59, Sec13).
  mio group inhibits Iml1/Nprl2/Nprl3.
  Iml1/Nprl2/Nprl3 inhibits RagA-B.
  RagA-B binds RagC-D.
  AMP activates AMPKalpha.
  AMPKalpha activates gig by phosphorylation.
  AMPKalpha inhibits Tor by phosphorylation.
  gig inhibits Rheb.
  Rheb activates Tor.
  Tor binds Lst8, 136027675 [RAPTOR] and Tti1.
  Tor activates CLIP-190, Lpin and S6k by phosphorylation.
  Tor inhibits Atg1 by phosphorylation.
  S6k activates 136041798 [EIF4B] and RpS6 by phosphorylation.
  The complex of Lkb1 + 136031201 [STRADA] + Mo25 activates AMPKalpha by phosphorylation.
  136034774 [SLC38A9]/136042510 [SLC38A9] activates Lamtor1/Lamtor3/Lamtor4.
  Lamtor1/Lamtor3/Lamtor4 activates the complex of RagA-B + RagC-D.
  The complex of RagA-B + RagC-D activates Tor.
  Vha55 group (Vha55, Vha44, Vha36-1, Vha14-1, Vha13, VhaSFD, 136039397 [ATPeV1A]) activates Lamtor1/Lamtor3/Lamtor4.
  Skp2 inhibits RagA-B by ubiquitination.
  wg group (wg, Wnt6, 136037508 [WNT2], 136040566 [WNT5], 136033633 [WNT10], 136032707 [WNT16]) activates the complex of fz/136040869 [FZD5_8]/136028978 [FZD9_10] + arr.
  The complex of fz/136040869 [FZD5_8]/136028978 [FZD9_10] + arr activates dsh.
  dsh inhibits sgg.
  sgg activates gig by phosphorylation.
  fz/136040869 [FZD5_8]/136028978 [FZD9_10] binds arr.
  Ras85D activates 136032724 [BRAF].
  136032724 [BRAF] activates Dsor1 by phosphorylation.
  Dsor1 activates rl by phosphorylation.
  rl activates S6kII by phosphorylation.
  rl inhibits gig by phosphorylation.
  S6kII inhibits gig by phosphorylation.
  136031739 [PTEN]/136031748 [PTEN] inhibits Phosphatidylinositol-3,4,5-trisphosphate by phosphorylation.
  Phosphatidylinositol-3,4,5-trisphosphate activates Pdk1.
  Pdk1 activates Akt by phosphorylation.
  Akt inhibits gig by phosphorylation.
  136038353 [INS] activates 136038269 [INSR].
  136038269 [INSR] activates drk.
  136031337 [PIK3CA_B_D]/136032150 [PIK3CA_B_D]/136041104 [PIK3R1_2_3] activates Phosphatidylinositol-3,4,5-trisphosphate.
  136031337 [PIK3CA_B_D]/136032150 [PIK3CA_B_D]/136041104 [PIK3R1_2_3] activates Tor by phosphorylation.
  Tor binds rictor.
  Tor activates Pkc53E by phosphorylation.

Genes:
  136037508: wingless-type MMTV integration site family, member 2 [K00182]
  136040566: wingless-type MMTV integration site family, member 5 [K00444]
  Wnt6 (136033634): wingless-type MMTV integration site family, member 6 [K00445]
  136031337: phosphatidylinositol 4,5-bisphosphate 3-kinase catalytic subunit alpha isoform-like [K00922; EC 2.7.1.153]
  136032150: phosphatidylinositol 4,5-bisphosphate 3-kinase catalytic subunit alpha isoform-like [K00922; EC 2.7.1.153]
  136031739: phosphatidylinositol 3,4,5-trisphosphate 3-phosphatase and dual-specificity protein phosphatase PTEN-like isoform X1 [K01110; EC 3.1.3.16, 3.1.3.48, 3.1.3.67]
  136031748: phosphatidylinositol 3,4,5-trisphosphate 3-phosphatase and dual-specificity protein phosphatase PTEN-like [K01110; EC 3.1.3.16, 3.1.3.48, 3.1.3.67]
  136033633: wingless-type MMTV integration site family, member 10 [K01357]
  136032707: wingless-type MMTV integration site family, member 16 [K01558]
  VhaSFD (136036356): V-type H+-transporting ATPase subunit H [K02144]
  136039397: V-type proton ATPase catalytic subunit A isoform X1 [K02145; EC 7.1.2.2]
  Vha55 (136027587): V-type H+-transporting ATPase subunit B [K02147]
  Vha44 (136026280): V-type H+-transporting ATPase subunit C [K02148]
  Vha36-1 (136029226): V-type H+-transporting ATPase subunit D [K02149]
  Vha14-1 (136041043): V-type H+-transporting ATPase subunit F [K02151]
  Vha13 (136037902): V-type H+-transporting ATPase subunit G [K02152]
  dsh (136030482): segment polarity protein dishevelled [K02353]
  136040869: frizzled 5/8 [K02375]
  fz (136034490): frizzled 1/7 [K02432]
  136041104: phosphoinositide-3-kinase regulatory subunit alpha/beta/delta [K02649]
  Pkc53E (136039963): protein kinase C, brain isozyme-like isoform X1 [K02677; EC 2.7.11.13]
  136028978: frizzled 9/10 [K02842]
  RpS6 (136035617): small subunit ribosomal protein S6e [K02991]
  arr (136032040): low density lipoprotein receptor-related protein 5/6 [K03068]
  sgg (136029332): glycogen synthase kinase-3 beta-like isoform X1 [K03083; EC 2.7.11.26]
  wg (136033635): wingless-type MMTV integration site family, member 1 [K03209]
  136041798: translation initiation factor 4B [K03258]
  136032357: eukaryotic translation initiation factor 4E-1-like [K03259]
  eIF4EHP (136036270): eukaryotic translation initiation factor 4E type 2-like [K03259]
  Skp2 (136036777): F-box and leucine-rich repeat protein 1 (S-phase kinase-associated protein 2) [K03875]
  drk (136039770): growth factor receptor-bound protein 2 [K04364]
  136032724: LOW QUALITY PROTEIN: raf homolog serine\/threonine-protein kinase Raf-like [K04365; EC 2.7.11.1]
  Dsor1 (136034507): dual specificity mitogen-activated protein kinase kinase 1-like [K04368; EC 2.7.12.2]
  Lamtor3 (136031931): ragulator complex protein LAMTOR3 [K04370]
  rl (136025994): mitogen-activated protein kinase 1-like [K04371; EC 2.7.11.24]
  S6kII (136037006): ribosomal protein S6 kinase 2 beta-like [K04373; EC 2.7.11.1]
  Akt (136029222): RAC serine\/threonine-protein kinase-like [K04456; EC 2.7.11.1]
  136038353: insulin-like [K04526]
  136038269: insulin-like peptide receptor isoform X1 [K04527; EC 2.7.10.1]
  S6k (136036282): ribosomal protein S6 kinase beta-1-like [K04688; EC 2.7.11.1]
  Pdk1 (136039972): 3-phosphoinositide-dependent protein kinase 1-like isoform X1 [K06276; EC 2.7.11.1]
  AMPKalpha (136026438): 5'-AMP-activated protein kinase catalytic subunit alpha-2-like [K07198; EC 2.7.11.31]
  Tor (136027232): serine\/threonine-protein kinase mTOR-like [K07203; EC 2.7.11.1]
  136027675: regulatory-associated protein of mTOR-like [K07204]
  gig (136030036): tuberous sclerosis 2 [K07207]
  Rheb (136031262): Ras homolog enriched in brain [K07208]
  Lkb1 (136034837): serine\/threonine-protein kinase STK11-like [K07298; EC 2.7.11.1]
  Ras85D (136039541): GTPase KRas [K07827]
  Lst8 (136040158): target of rapamycin complex subunit LST8 [K08266]
  rictor (136032922): rapamycin-insensitive companion of mTOR [K08267]
  Atg1 (136028148): serine\/threonine-protein kinase ULK2-like isoform X1 [K08269; EC 2.7.11.1]
  136031201: STE20-related kinase adapter protein alpha [K08271]
  Mo25 (136035798): calcium binding protein 39 [K08272]
  CLIP-190 (136040250): CAP-Gly domain-containing linker protein 1 [K10421]
  JhI-21 (136028399): Y+L amino acid transporter 2-like isoform X1 [K13780]
  gb (136031505): large neutral amino acids transporter small subunit 2-like isoform X1 [K13780]
  136033955: Y+L amino acid transporter 2-like [K13780]
  Sec13 (136037845): protein transport protein SEC13 [K14004]
  Nup44A (136028207): nucleoporin SEH1 [K14299]
  136034774: neutral amino acid transporter 9-like [K14995]
  136042510: sodium-coupled neutral amino acid transporter 9 homolog isoform X1 [K14995]
  Lpin (136036687): phosphatidate phosphatase LPIN1-like isoform X1 [K15728; EC 3.1.3.4]
  RagA-B (136032266): ras-related GTP-binding protein A-like [K16185]
  RagC-D (136028417): Ras-related GTP-binding protein C/D [K16186]
  136039421: sestrin 2 [K20394]
  Lamtor1 (136043441): ragulator complex protein LAMTOR1 [K20397]
  Lamtor4 (136037405): ragulator complex protein LAMTOR4 [K20399]
  Tti1 (136037996): TELO2-interacting protein 1 [K20403]
  Iml1 (136039854): SEA/GATOR complex protein SEA1/DEPDC5 [K20404]
  Nprl2 (136040990): nitrogen permease regulator 2 [K20405]
  Nprl3 (136039453): nitrogen permease regulator 3 [K20406]
  mio (136036260): SEA/GATOR complex protein SEA4/MIOS [K20407]
  Wdr24 (136026947): SEA/GATOR complex protein SEA2/WDR24 [K20408]
  Wdr59 (136033059): SEA/GATOR complex protein SEA3/WDR59 [K20409]
